Organism: Manihot esculenta
Source: MapMan bin assignment (MapMan store resource 540)

Genes assigned to this bin (1):
- LOC110626392 (syndetin)

MapMan bin: Vesicle trafficking > multi-pathway trafficking regulation > vesicle tethering > GARP/EARP complexes > EARP-specific component Syndetin-like
Identifier: 22.5.2.8.5
Parent bin: Vesicle trafficking > multi-pathway trafficking regulation > vesicle tethering > GARP/EARP complexes
